tRNA methylation (yeast) in Undaria pinnatifida
Subsystem of 16bestgem Undaria pinnatifida, a genome-scale metabolic model of Undaria pinnatifida. It holds 14 reactions and 28 genes.

- S-adenosyl-L-methionine + a cytosine34 in tRNA precursor → S-adenosyl-L-homocysteine + a 5 methylcytosine34 in tRNA precursor + H+ in the cytosol. S-adenosyl-L-methionine:tRNA (cytosine34-C5)-methyltransferase, encoded by (UNPIN0974CG0050) or (UNPIN0379CG0080) or (UNPIN0018CG0180) or (UNPIN0261CG0020) or (UNPIN0261CG0030) or (UNPIN0261CG0030 and UNPIN0261CG0020) or (UNPIN0246CG0140).
- S-adenosyl-L-methionine + a cytosine40 in tRNA precursor → S-adenosyl-L-homocysteine + a 5 methylcytosine40 in tRNA precursor + H+ in the cytosol. S-adenosyl-L-methionine:tRNA (cytosine-C5)-methyltransferase, encoded by (UNPIN0379CG0080) or (UNPIN0261CG0020) or (UNPIN0974CG0050) or (UNPIN0261CG0030) or (UNPIN0261CG0030 and UNPIN0261CG0020) or (UNPIN0246CG0140).
- S-adenosyl-L-methionine + a cytosine48 in tRNA → S-adenosyl-L-homocysteine + a 5-methylcytosine48 in tRNA + H+ in the cytosol. S-adenosyl-L-methionine:tRNA (cytosine-C5)-methyltransferase, encoded by (UNPIN0974CG0050) or (UNPIN0261CG0030 and UNPIN0261CG0020) or (UNPIN0379CG0080) or (UNPIN0246CG0140) or (UNPIN0261CG0030) or (UNPIN0261CG0020).
- S-adenosyl-L-methionine + a cytosine49 in tRNA → S-adenosyl-L-homocysteine + a 5-methylcytosine49 in tRNA + H+ in the cytosol. S-adenosyl-L-methionine:tRNA (cytosine-C5)-methyltransferase, encoded by (UNPIN0261CG0020) or (UNPIN0974CG0050) or (UNPIN0379CG0080) or (UNPIN0261CG0030) or (UNPIN0261CG0030 and UNPIN0261CG0020) or (UNPIN0246CG0140).
- S-adenosyl-L-methionine + a guanosine34 in tRNA → a 2'-O-methylguanosine34 in tRNA + S-adenosyl-L-homocysteine + H+ in the cytosol. S-adenosyl-L-methionine:tRNA (cytidine32/guanosine34-2'-O)-methyltransferase, encoded by predicted_SJ01024_vs_LG16;predicted_S_latissima_F_contig16_4097_1_vs_LG16.
- S-adenosyl-L-methionine + a guanine10 in tRNA → an N2-methylguanine10 in tRNA + S-adenosyl-L-homocysteine + H+ in the cytosol. N(2),N(2)-dimethylguanosine tRNA methyltransferase, encoded by (UNPIN0959CG0040 and UNPIN0959CG0050) or (UNPIN0369CG0220) or (UNPIN1493CG0020 and UNPIN0281CG0020 and UNPIN0141CG0300) or (UNPIN0026CG0120).
- S-adenosyl-L-methionine + a guanine26 in tRNA → an N2-methylguanine26 in tRNA + S-adenosyl-L-homocysteine + H+ in the cytosol. S-adenosyl-L-methionine:tRNA (guanine26-N2)-dimethyltransferase, encoded by (UNPIN0113CG0160) or (UNPIN0612CG0060) or (UNPIN0113CG0160 and UNPIN0612CG0060) or (UNPIN0431CG0070).
- S-adenosyl-L-methionine + an N2-methylguanine26 in tRNA → an N2dimethylguanine26 in tRNA + H+ + S-adenosyl-L-homocysteine in the cytosol. S-adenosyl-L-methionine:tRNA (guanine26-N2)-dimethyltransferase, encoded by (UNPIN0113CG0160 and UNPIN0612CG0060) or (UNPIN0113CG0160) or (UNPIN0431CG0070) or (UNPIN0612CG0060).
- S-adenosyl-L-methionine + a carboxymethyluridine34 in tRNA → a 5-(2-methoxy-2-oxoethyl)uridine34 in tRNA + S-adenosyl-L-homocysteine in the cytosol. ABH8, encoded by (UNPIN0756CG0050 and UNPIN0030CG0010 and UNPIN0032CG0020 and UNPIN0756CG0030) or (UNPIN1669CG0010 and UNPIN0098CG0040) or (UNPIN0030CG0010) or (UNPIN0032CG0020 and UNPIN0756CG0030) or (UNPIN0756CG0050 and UNPIN0032CG0020 and UNPIN0756CG0030).
- S-adenosyl-L-methionine + an adenine58 in tRNA → S-adenosyl-L-homocysteine + an N1-methyladenine58 in tRNA + H+ in the cytosol. Gcd10p-Gcd14p, encoded by (UNPIN0109CG0320) or (UNPIN0437CG0030) or (UNPIN0001CG1230).
- S-adenosyl-L-methionine + a cytidine4 in tRNAPro → S-adenosyl-L-homocysteine + a 2'-O-methylcytidine4 in tRNAPro + H+ in the cytosol. S-adenosyl-L-methionine:tRNAPro/His/Gly(GCC) (cytidine/adenosine4-2'-O)-methyltransferase, encoded by UNPIN1493CG0020 and UNPIN0281CG0020 and UNPIN0141CG0300.
- S-adenosyl-L-methionine + a cytidine4 in tRNAGly → S-adenosyl-L-homocysteine + a 2'-O-methylcytidine4 in tRNAGly (GCC) + H+ in the cytosol. S-adenosyl-L-methionine:tRNAPro/His/Gly(GCC) (cytidine/adenosine4-2'-O)-methyltransferase, encoded by UNPIN1493CG0020 and UNPIN0281CG0020 and UNPIN0141CG0300.
- S-adenosyl-L-methionine + an adenosine4 in tRNAHis → H+ + S-adenosyl-L-homocysteine + a 2'-O-methyladenosine4 in tRNAHis in the cytosol. S-adenosyl-L-methionine:tRNAPro/His/Gly(GCC) (cytidine/adenosine4-2'-O)-methyltransferase, encoded by UNPIN1493CG0020 and UNPIN0281CG0020 and UNPIN0141CG0300.
- guanine37 in tRNAPhe + S-adenosyl-L-methionine → an N1-methylguanine37 in tRNAPhe + S-adenosyl-L-homocysteine + H+ in the cytosol. RXN-14517, encoded by UNPIN0211CG0080 and UNPIN3249CG0020.

Genes: UNPIN0974CG0050, UNPIN0379CG0080, UNPIN0018CG0180, UNPIN0261CG0020, UNPIN0261CG0030, UNPIN0246CG0140, predicted_SJ01024_vs_LG16;predicted_S_latissima_F_contig16_4097_1_vs_LG16, UNPIN0959CG0040, UNPIN0959CG0050, UNPIN0369CG0220, UNPIN1493CG0020, UNPIN0281CG0020, UNPIN0141CG0300, UNPIN0026CG0120, UNPIN0113CG0160, UNPIN0612CG0060, UNPIN0431CG0070, UNPIN0756CG0050, UNPIN0030CG0010, UNPIN0032CG0020, UNPIN0756CG0030, UNPIN1669CG0010, UNPIN0098CG0040, UNPIN0109CG0320, UNPIN0437CG0030, UNPIN0001CG1230, UNPIN0211CG0080, UNPIN3249CG0020